One subsystem of AGORA2 Actinomyces sp HPA0247, a genome-scale metabolic model of Actinomyces sp HPA0247, version 2.01: 18 reactions and 5 genes.

- chorismate → 4-hydroxybenzoate + Pyruvate in the cytosol. Chorismate pyruvate lyase (EC 4.1.3.40), no gene assigned.
- 4-hydroxybenzoate + all-trans-Octaprenyl diphosphate → 3-Octaprenyl-4-hydroxybenzoate + Diphosphate in the cytosol. Hydroxybenzoate octaprenyltransferase (EC 2.5.1.39), no gene assigned.
- 3-Octaprenyl-4-hydroxybenzoate + proton → 2-Octaprenylphenol + Carbon dioxide in the cytosol. Octaprenyl-hydroxybenzoate decarboxylase (EC 4.1.1.-), no gene assigned.
- 2-Octaprenylphenol + 2 ATP + 3 Water + Nicotinamide adenine dinucleotide → 2-Octaprenyl-6-hydroxyphenol + 2 ADP + 3 proton + Nicotinamide adenine dinucleotide - reduced + 2 hydrogenphosphate in the cytosol. 2-Octaprenylphenol hydroxylase (anaerobic), no gene assigned.
- 2-Octaprenyl-6-hydroxyphenol + S-Adenosyl-L-methionine → 2-Octaprenyl-6-methoxyphenol + S-Adenosyl-L-homocysteine + proton in the cytosol. 2-octaprenyl-6-hydroxyphenol methylase (EC 2.1.1.222, 2.1.1.64), no gene assigned.
- 2-Octaprenyl-6-methoxyphenol + 2 ATP + 3 Water + Nicotinamide adenine dinucleotide → 2-Octaprenyl-6-methoxy-1,4-benzoquinol + 2 ADP + 3 proton + Nicotinamide adenine dinucleotide - reduced + 2 hydrogenphosphate in the cytosol. 2-octaprenyl-6-methoxyphenol hydroxylase (anaerobic) (EC 1.14.13.-), no gene assigned.
- 2-Octaprenyl-6-methoxy-1,4-benzoquinol + S-Adenosyl-L-methionine → 2-Octaprenyl-3-methyl-6-methoxy- 1,4-benzoquinol + S-Adenosyl-L-homocysteine + proton in the cytosol. 2-Octaprenyl-6-methoxy-benzoquinol methylase (EC 2.1.1.201), no gene assigned.
- 2-Octaprenyl-3-methyl-6-methoxy- 1,4-benzoquinol + 2 ATP + 3 Water + Nicotinamide adenine dinucleotide → 2-Octaprenyl-3-methyl-5-hydroxy-6-methoxy-1,4-benzoquinol + 2 ADP + 3 proton + Nicotinamide adenine dinucleotide - reduced + 2 hydrogenphosphate in the cytosol. 2-Octaprenyl-3-methyl-6-methoxy-1,4-benzoquinol hydroxylase (anaerobic) (EC 1.14.13.-), no gene assigned.
- 2-Octaprenyl-3-methyl-5-hydroxy-6-methoxy-1,4-benzoquinol + S-Adenosyl-L-methionine → S-Adenosyl-L-homocysteine + proton + Ubiquinol-8 in the cytosol. 3-Dimethylubiquinonol 3-methyltransferase (EC 2.1.1.64), no gene assigned.
- chorismate ⇌ Isochorismate in the cytosol. isochorismate synthase (EC 5.4.99.6), encoded by HMPREF1478_RS05085 or HMPREF1478_RS05085.
- 2-Oxoglutarate + proton + Isochorismate → 2-Succinyl-5-enolpyruvyl-6-hydroxy-3-cyclohexene-1-carboxylate + Carbon dioxide in the cytosol. 2-succinyl-5-enolpyruvyl-6-hydroxy-3-cyclohexene-1-carboxylic-acid synthase (EC 2.2.1.9), encoded by HMPREF1478_RS05075.
- 2-Succinyl-5-enolpyruvyl-6-hydroxy-3-cyclohexene-1-carboxylate → 2-Succinyl-6-hydroxy-2,4-cyclohexadiene-1-carboxylate + Pyruvate in the cytosol. 2-succinyl-6-hydroxy-2,4-cyclohexadiene-1-carboxylate synthase (EC 4.2.99.20), no gene assigned.
- 2-Succinyl-6-hydroxy-2,4-cyclohexadiene-1-carboxylate → Water + o-Succinylbenzoate in the cytosol. O-succinylbenzoate-CoA synthase (EC 4.2.1.-), encoded by HMPREF1478_RS05070.
- ATP + Coenzyme A + o-Succinylbenzoate → AMP + Diphosphate + O-Succinylbenzoyl-CoA in the cytosol. o-succinylbenzoate-CoA ligase (EC 6.2.1.26), encoded by HMPREF1478_RS05010.
- proton + O-Succinylbenzoyl-CoA → 1,4-Dihydroxy-2-naphthoyl-CoA + Water in the cytosol. 1,4-dihydroxy-2-naphthoyl-CoA synthase, encoded by HMPREF1478_RS05065.
- O-Succinylbenzoyl-CoA → Coenzyme A + 1,4-Dihydroxy-2-naphthoate in the cytosol. naphthoate synthase (EC 4.1.3.36), encoded by HMPREF1478_RS05065.
- 1,4-Dihydroxy-2-naphthoate + proton + all-trans-Octaprenyl diphosphate → 2-Demethylmenaquinol 8 + Carbon dioxide + Diphosphate in the cytosol. 1,4-dihydroxy-2-naphthoate octaprenyltransferase (EC 2.5.1.74), no gene assigned.
- 2-Demethylmenaquinol 8 + S-Adenosyl-L-methionine → S-Adenosyl-L-homocysteine + proton + Menaquinol 8 in the cytosol. S-adenosylmethione:2-demthylmenaquinole methyltransferase (menaquinone 8) (EC 2.1.1.163), no gene assigned.

Subsystem: Ubiquinone and other terpenoid-quinone biosynthesis